Organism: Capsicum annuum
Source: MapMan bin assignment (PLAZA 5.0)

Genes assigned to this bin (1):
- CAN.G904.34

MapMan bin: Cell cycle organisation > DNA replication > elongation > DNA polymerase delta complex > component POLD3
Identifier: 13.2.3.2.3
Parent bin: Cell cycle organisation > DNA replication > elongation > DNA polymerase delta complex
